Glycolysis in Nocardioides marmorisolisilvae

Class: Carbohydrate degradation. Proteins placed by automatic annotation (unreviewed entries).

Sub-pathway: D-glyceraldehyde 3-phosphate and glycerone phosphate from D-glucose
Step 2 of 4: glucose-6-phosphate isomerase (EC 5.3.1.9). Genes: pgi (EFL95_10630, A0A3N0DVJ5)
  alpha-D-glucose 6-phosphate = beta-D-fructose 6-phosphate [RHEA:11816]
Step 3 of 4: diphosphate--fructose-6-phosphate 1-phosphotransferase (EC 2.7.1.90). Genes: pfp (EFL95_12455, A0A3N0DVX8)
  beta-D-fructose 6-phosphate + diphosphate = beta-D-fructose 1,6-bisphosphate + phosphate + H(+) [RHEA:13613]
Step 4 of 4: fructose-bisphosphate aldolase (EC 4.1.2.13). Genes: EFL95_02700 (A0A3N0E0B0)
  beta-D-fructose 1,6-bisphosphate = D-glyceraldehyde 3-phosphate + dihydroxyacetone phosphate [RHEA:14729]

Sub-pathway: D-glyceraldehyde 3-phosphate from glycerone phosphate
Step 1 of 1: triose-phosphate isomerase (EC 5.3.1.1). Genes: tpiA (EFL95_10680, A0A3N0DUY5)
  D-glyceraldehyde 3-phosphate = dihydroxyacetone phosphate [RHEA:18585]

Sub-pathway: pyruvate from D-glyceraldehyde 3-phosphate
Step 2 of 5: phosphoglycerate kinase (EC 2.7.2.3). Genes: pgk (EFL95_10685, A0A3N0DVK4)
  (2R)-3-phosphoglycerate + ATP = (2R)-3-phospho-glyceroyl phosphate + ADP [RHEA:14801]
Step 3 of 5: phosphoglycerate mutase (2,3-diphosphoglycerate-dependent) (EC 5.4.2.11); phosphoglycerate mutase (2,3-diphosphoglycerate-independent) (EC 5.4.2.12). Genes: gpmA (EFL95_15645, A0A3N0DPP6)
  (2R)-2-phosphoglycerate = (2R)-3-phosphoglycerate [RHEA:15901]
Step 4 of 5: phosphopyruvate hydratase (EC 4.2.1.11). Genes: eno (EFL95_00685, A0A3N0DZK7)
  (2R)-2-phosphoglycerate = phosphoenolpyruvate + H2O [RHEA:10164]
Step 5 of 5: pyruvate kinase (EC 2.7.1.40). Genes: pyk (EFL95_11945, A0A3N0DVS8)
  pyruvate + ATP = phosphoenolpyruvate + ADP + H(+) [RHEA:18157]
